# Photosynthesis > photophosphorylation > photosystem I > assembly and maintenance > HCF101 protein

Organism: Galdieria sulphuraria
Source: MapMan bin assignment (Mercator4 X4, Ensembl Plants 39)

Genes assigned to this bin (1):
- Gasu_44650 (ATP-binding protein involved in chromosome partitioning)

Identifier: 1.1.4.3.1
Parent bin: Photosynthesis > photophosphorylation > photosystem I > assembly and maintenance
